RNA processing > pre-mRNA splicing > U2-type-intron-specific major spliceosome > U2 small nuclear ribonucleoprotein particle (snRNP) > splicing factor 3A complex > component SF3A1
Quercus lobata, MapMan bin assignment (PLAZA 5.0)

Identifier: 16.2.1.2.3.1
Parent bin: RNA processing > pre-mRNA splicing > U2-type-intron-specific major spliceosome > U2 small nuclear ribonucleoprotein particle (snRNP) > splicing factor 3A complex

Genes assigned to this bin (1):
- LOC115959654 (probable splicing factor 3A subunit 1)
